A KEGG organism pathway
Organism: Komagataeibacter xylinus (Prokaryotes > Bacteria > Alphaproteobacteria > Komagataeibacter)
Derived from the reference map by orthology, which does not show that the pathway is active here.

Reaction sequence 1 (genes listed for only part of it)
1) D-Glucose 1-phosphate => ADP-glucose. Reaction R00948. No gene is listed for this step.
2) ADP-glucose => Amylose. ADP-glucose + Amylose <=> ADP + Amylose (R02421, EC 2.4.1.21). Catalysed by starch synthase: H845_1317.
3) Amylose <=> Starch (R02110, EC 2.4.1.18). Catalysed by 1,4-alpha-glucan branching enzyme: H845_1318.
4) Starch => Maltodextrin. Starch + n H2O <=> (n+1) Maltodextrin (R11261, EC 3.2.1.68). Catalysed by isoamylase: H845_1319.
5) Maltodextrin <=> 1-alpha-D-[(1->4)-alpha-D-Glucosyl](n-1)-alpha-D-glucopyranoside (R01824, EC 5.4.99.15). Catalysed by (1->4)-alpha-D-glucan 1-alpha-D-glucosylmutase: H845_1323.
6) 1-alpha-D-[(1->4)-alpha-D-Glucosyl](n-1)-alpha-D-glucopyranoside => alpha,alpha-Trehalose. 1-alpha-D-[(1->4)-alpha-D-Glucosyl](n-1)-alpha-D-glucopyranoside + H2O <=> alpha,alpha-Trehalose + Maltodextrin (R11256, EC 3.2.1.141). Catalysed by maltooligosyltrehalose trehalohydrolase: H845_1320, H845_1321.

Reaction sequence 2
1) Starch => D-Glucose 1-phosphate. Starch + Orthophosphate <=> Amylose + D-Glucose 1-phosphate (R02111, EC 2.4.1.1). Catalysed by glycogen phosphorylase: H845_1316; 4-alpha-glucanotransferase: H845_1322.
2) D-Glucose 1-phosphate <=> D-Glucose 6-phosphate (R08639, EC 5.4.2.2). Catalysed by phosphoglucomutase: H845_1641.

Further reactions
  D-Glucose 1-phosphate => UDP-glucose. UTP + D-Glucose 1-phosphate <=> Diphosphate + UDP-glucose (R00289, EC 2.7.7.9). Catalysed by UTP--glucose-1-phosphate uridylyltransferase: H845_1677.
  D-Glucose => D-Glucose 6-phosphate. ATP + D-Glucose <=> ADP + D-Glucose 6-phosphate (R00299, EC 2.7.1.2). Catalysed by glucokinase: H845_681.
  alpha,alpha-Trehalose => D-Glucose. alpha,alpha-Trehalose + H2O <=> 2 D-Glucose (R00010, EC 3.2.1.28). Catalysed by alpha,alpha-trehalase: H845_3081.
  D-Glucose 6-phosphate <=> D-Fructose 6-phosphate (R00771, EC 5.3.1.9). Catalysed by transaldolase / glucose-6-phosphate isomerase: H845_2908.
  UDP-glucose + D-Glucose 6-phosphate => alpha,alpha'-Trehalose 6-phosphate. UDP-glucose + alpha-D-Glucose 6-phosphate <=> UDP + alpha,alpha'-Trehalose 6-phosphate (R02737, EC 2.4.1.15). Catalysed by trehalose 6-phosphate synthase: H845_666, H845_2827.
  alpha,alpha'-Trehalose 6-phosphate => alpha,alpha-Trehalose. alpha,alpha'-Trehalose 6-phosphate + H2O <=> alpha,alpha-Trehalose + Orthophosphate (R02778, EC 3.1.3.12). Catalysed by trehalose 6-phosphate phosphatase: H845_2828.
  Cellobiose => D-Glucose. Cellobiose + H2O <=> 2 D-Glucose (R00306, EC 3.2.1.21). Catalysed by beta-glucosidase: H845_455, H845_319.
  Cellulose => Cellodextrin. Cellulose + H2O <=> Cellulose + Cellodextrin (R11307, EC 3.2.1.4). Catalysed by endoglucanase: H845_813.
  Cellodextrin => Cellobiose + D-Glucose. Cellodextrin + (n-2) H2O <=> (n-2) D-Glucose + Cellobiose (R02887, EC 3.2.1.21). Catalysed by beta-glucosidase: H845_455, H845_319.
  Cellodextrin <=> Cellobiose (R11308, EC 3.2.1.4). Catalysed by endoglucanase: H845_813.
  ADP-glucose => D-Glucose 1-phosphate. ADP-glucose + H2O <=> AMP + D-Glucose 1-phosphate (R00951, EC 3.6.1.21). Catalysed by ADP-sugar diphosphatase: H845_1445.
  Maltose => D-Glucose + Amylose. Amylose + n D-Glucose <=> n Maltose (R05196, EC 2.4.1.25). Catalysed by 4-alpha-glucanotransferase: H845_1322.
  D-Fructose => D-Fructose 6-phosphate. ATP + D-Fructose <=> ADP + D-Fructose 6-phosphate (R00760, EC 2.7.1.4). Catalysed by fructokinase: H845_1774.
  UDP-glucose => Cellulose. UDP-glucose + Cellulose <=> UDP + Cellulose (R02889, EC 2.4.1.12). Catalysed by cellulose synthase (UDP-forming): H845_451, H845_2022, H845_2352.
  beta-D-Glucoside => D-Glucose. beta-D-Glucoside + H2O <=> D-Glucose + ROH (R03527, EC 3.2.1.21). Catalysed by beta-glucosidase: H845_455, H845_319.

Name of this pathway: Starch and sucrose metabolism - Komagataeibacter xylinus
KEGG pathway gxl00500
Class: Metabolism > Carbohydrate metabolism
